110505.10 (emmamglass/ProbioticsAndWomensHealth): beta-Alanine metabolism
Organism: Mycobacterium heckeshornense
8 reactions and 110 genes.
The model file names no subsystems; reactions are grouped by the subsystem or pathway that their identifiers have in BiGG, VMH, KEGG or MetaCyc, so a group may be only a fragment of its pathway.
Gene identifiers with a prefix, such as mxe:MYXE_35850, appear to be sequence matches in KEGG and can belong to other species.

reaction | equation | compartment | EC | gene rule | PMID
3-Hydroxypropionyl-CoA hydro-lyase | 3-Hydroxypropanoyl-CoA <=> Acrylyl-CoA + H2O | cytosol | 4.2.1.116, 4.2.1.17 | mxe:MYXE_35850 or mjd:JDM601_1421 or mxe:MYXE_14570 or mxe:MYXE_40510 or mxe:MYXE_06310 or mxe:MYXE_24720 or mxe:MYXE_17740 or mmi:MMAR_4758 or mxe:MYXE_08310 or mxe:MYXE_40160 or mxe:MYXE_02780 or mit:OCO_13830 or mye:AB431_14425 or pcay:FRD00_26440 or mxe:MYXE_32200 or mxe:MYXE_08660 or amd:AMED_3831 or mdr:MDOR_00150 or mxe:MYXE_17250 or mxe:MYXE_13660 or dex:HWD60_13890 or mxe:MYXE_12640 or afg:AFULGI_00007660 or mxe:MYXE_17290 or mcht:MCHIJ_42380 or mnv:MNVI_37670 or mxe:MYXE_13650 or mxe:MYXE_40140 or mxe:MYXE_46520 or mxe:MYXE_18290 or mnv:MNVI_30710 or mxe:MYXE_12040 or mxe:MYXE_30980 or fri:FraEuI1c_5280 or mxe:MYXE_05990 or stri:C7M71_000520 or mnv:MNVI_08950 or mxe:MYXE_08220 or mxe:MYXE_48230 or mxe:MYXE_16930 or sdf:ACG33_12435 or mmal:CKJ54_08380 or mxe:MYXE_09860 or mrh:MycrhN_6191 or mnv:MNVI_11650 | -
Propanoyl-Coa:(Acceptor) 2,3-Oxidoreductase | FADH2 + Acrylyl-CoA => FAD + Propionyl-CoA | cytosol | 1.3.99.3 | mxe:MYXE_08710 or mxe:MYXE_14970 or mxe:MYXE_10770 or mav:MAV_2593 or mxe:MYXE_09170 or mtuc:J113_21320 or bxe:Bxe_C0702 or mdu:MDUV_19510 or fal:FRAAL2621 or aol:S58_21410 or mxe:MYXE_47480 or mdu:MDUV_19660 or rca:Rcas_1889 or psey:GU243_03785 or dein:DAAJ005_01460 or fre:Franean1_4497 or spho:C3E99_05600 or rha:RHA1_ro10306 or mit:OCO_13750 or rpc:RPC_2197 or err:DVR09_05375 or mxe:MYXE_35520 or mmi:MMAR_3982 or mxe:MYXE_35360 or sand:H3309_14440 or mit:OCO_13430 or mxe:MYXE_10820 or mxe:MYXE_02930 or psea:WY02_02805 or mxe:MYXE_48350 or rpa:RPA1710 or eke:EK0264_09235 or psee:FRP1_20730 or mxe:MYXE_12680 or mav:MAV_2561 or rpt:Rpal_1908 or rpa:RPA4798 or rpa:RPA1709 or mxe:MYXE_07030 or reu:Reut_B3857 or rme:Rmet_0845 or boz:DBV39_08730 or mxe:MYXE_08240 | -
3-aminopropanal:NAD+ oxidoreductase | 3-Aminopropanal + H2O + NAD <=> beta-Alanine + NADH + 2 H+ | cytosol | 1.2.1.-, 1.2.1.19, 1.2.1.3 | mxe:MYXE_37550 or mthn:4412656_03233 or mxe:MYXE_47590 or mnv:MNVI_29360 or mxe:MYXE_46410 or myv:G155_01255 or mxe:MYXE_11100 or mxe:MYXE_48100 or bxe:Bxe_A0172 or mdu:MDUV_19190 or mxe:MYXE_17470 or pecq:AD017_11970 or mxe:MYXE_09000 or mxe:MYXE_08380 or mdu:MDUV_09510 or mthn:4412656_01271 or mxe:MYXE_06920 | -
Pantoate:Beta-Alanine Ligase (Amp-Forming) | ATP + beta-Alanine + Pantoate => PPi + AMP + 2 H+ + PAN | cytosol | 6.3.2.1 | mxe:MYXE_04750 | -
3-Aminopropanoate:2-oxoglutarate aminotransferase | 2-Oxoglutarate + beta-Alanine <=> L-Glutamate + 3-Oxopropanoate | cytosol | 2.6.1.19, 2.6.1.55 | mxe:MYXE_29920 | -
3-Oxopropanoate:NAD+ oxidoreductase (decarboxylating, | NAD + CoA + 3-Oxopropanoate <=> NADH + CO2 + Acetyl-CoA | cytosol | 1.2.1.18, 1.2.1.27 | mxe:MYXE_39230 | -
3-Oxopropanoate:NADP+ oxidoreductase (decarboxylating, | NADP + CoA + 3-Oxopropanoate <=> NADPH + CO2 + Acetyl-CoA | cytosol | 1.2.1.18 | mxe:MYXE_39230 | -
L-Aspartate 1-Carboxy-Lyase (Beta-Alanine-Forming) | L-Aspartate + H+ => beta-Alanine + CO2 | cytosol | 4.1.1.11, 4.1.1.15 | mnv:MNVI_26540 or mxe:MYXE_04760 | -

Genes: mxe:MYXE_35850, mjd:JDM601_1421, mxe:MYXE_14570, mxe:MYXE_40510, mxe:MYXE_06310, mxe:MYXE_24720, mxe:MYXE_17740, mmi:MMAR_4758, mxe:MYXE_08310, mxe:MYXE_40160, mxe:MYXE_02780, mit:OCO_13830, mye:AB431_14425, pcay:FRD00_26440, mxe:MYXE_32200, mxe:MYXE_08660, amd:AMED_3831, mdr:MDOR_00150, mxe:MYXE_17250, mxe:MYXE_13660, dex:HWD60_13890, mxe:MYXE_12640, afg:AFULGI_00007660, mxe:MYXE_17290, mcht:MCHIJ_42380, mnv:MNVI_37670, mxe:MYXE_13650, mxe:MYXE_40140, mxe:MYXE_46520, mxe:MYXE_18290, mnv:MNVI_30710, mxe:MYXE_12040, mxe:MYXE_30980, fri:FraEuI1c_5280, mxe:MYXE_05990, stri:C7M71_000520, mnv:MNVI_08950, mxe:MYXE_08220, mxe:MYXE_48230, mxe:MYXE_16930, sdf:ACG33_12435, mmal:CKJ54_08380, mxe:MYXE_09860, mrh:MycrhN_6191, mnv:MNVI_11650, mxe:MYXE_37550, mthn:4412656_03233, mxe:MYXE_47590, mnv:MNVI_29360, mxe:MYXE_46410, myv:G155_01255, mxe:MYXE_11100, mxe:MYXE_48100, bxe:Bxe_A0172, mdu:MDUV_19190, mxe:MYXE_17470, pecq:AD017_11970, mxe:MYXE_09000, mxe:MYXE_08380, mdu:MDUV_09510, mthn:4412656_01271, mxe:MYXE_06920, mxe:MYXE_08710, mxe:MYXE_14970, mxe:MYXE_10770, mav:MAV_2593, mxe:MYXE_09170, mtuc:J113_21320, bxe:Bxe_C0702, mdu:MDUV_19510, fal:FRAAL2621, aol:S58_21410, mxe:MYXE_47480, mdu:MDUV_19660, rca:Rcas_1889, psey:GU243_03785, dein:DAAJ005_01460, fre:Franean1_4497, spho:C3E99_05600, rha:RHA1_ro10306, mit:OCO_13750, rpc:RPC_2197, err:DVR09_05375, mxe:MYXE_35520, mmi:MMAR_3982, mxe:MYXE_35360, sand:H3309_14440, mit:OCO_13430, mxe:MYXE_10820, mxe:MYXE_02930, psea:WY02_02805, mxe:MYXE_48350, rpa:RPA1710, eke:EK0264_09235, psee:FRP1_20730, mxe:MYXE_12680, mav:MAV_2561, rpt:Rpal_1908, rpa:RPA4798, rpa:RPA1709, mxe:MYXE_07030, reu:Reut_B3857, rme:Rmet_0845, boz:DBV39_08730, mxe:MYXE_08240, mxe:MYXE_04750, mxe:MYXE_29920, mnv:MNVI_26540, mxe:MYXE_04760, mxe:MYXE_39230